DNA damage response > nucleotide excision repair (NER) > transcription-coupled nucleotide excision repair (TC-NER) > deubiquitinase (UBP12-13)
Davidia involucrata, MapMan bin assignment (PLAZA 5.0)

Identifier: 14.6.2.3
Parent bin: DNA damage response > nucleotide excision repair (NER) > transcription-coupled nucleotide excision repair (TC-NER)

Genes assigned to this bin (8):
- Dinv30117
- Dinv11911
- Dinv18873
- Dinv30120
- Dinv30119
- Dinv32145
- Dinv25089
- Dinv06466
